One subsystem of Rhodotorula sp. strain JG-1b (RamanLab/Metabolic-Modelling-of-the-ISS-Microbiome), a genome-scale metabolic model of Rhodotorula sp.: 4 reactions and 4 genes.
The model file names no subsystems; reactions are grouped by the subsystem or pathway that their identifiers have in BiGG, VMH, KEGG or MetaCyc, so a group may be only a fragment of its pathway.

1. S Formylglutathione hydralase, EC 3.1.2.12
   S-Formylglutathione + H2O <-> Formate + GSH + H+  (cytosol)
   Genes: RHOSPDRAFT_33919

2. phosphofructokinase, EC 2.7.1.11
   ATP + D-fructose-6-phosphate -> ADP + D-fructose-1,6-bisphosphate + H+  (cytosol)
   Genes: RHOSPDRAFT_18514

3. fructose bisphosphatase, EC 3.1.3.11
   D-fructose-1,6-bisphosphate + H2O -> D-fructose-6-phosphate + Phosphate  (cytosol)
   Genes: RHOSPDRAFT_28987

4. fructose bisphosphate aldolase, EC 4.1.2.13
   D-fructose-1,6-bisphosphate <-> Glycerone-phosphate + Glyceraldehyde3-phosphate  (cytosol)
   Genes: RHOSPDRAFT_33473

Genes: RHOSPDRAFT_33919, RHOSPDRAFT_18514, RHOSPDRAFT_28987, RHOSPDRAFT_33473

Subsystem: Methane metabolism